Organism: Daucus carota
Source: MapMan bin assignment (PLAZA 5.0)

Genes assigned to this bin (4):
DCAR_031110, DCAR_010512, DCAR_009509, DCAR_007084

MapMan bin: Redox homeostasis > thiol-based redox regulation > thioredoxin activities > nucleoredoxin
Identifier: 10.4.3.8
Parent bin: Redox homeostasis > thiol-based redox regulation > thioredoxin activities
